Organism: Allium sativum
Source: MapMan bin assignment (PLAZA 5.0)

Genes assigned to this bin (2):
- Asa2G02613
- Asa8G00209

MapMan bin: Solute transport > channels > fluoride anion export channel (FEX)
Identifier: 24.3.16
Parent bin: Solute transport > channels
